EMBL GEMs Ignavibacterium album JCM 16511: Lipopolysaccharide Biosynthesis / Recycling
Organism: Ignavibacterium album JCM 16511
52 reactions and 25 genes.
The model file names no subsystems; reactions are grouped by the subsystem or pathway that their identifiers have in BiGG, VMH, KEGG or MetaCyc, so a group may be only a fragment of its pathway.

reaction | equation | compartment | EC | gene rule | PMID
KDOPS: 3-deoxy -D-manno-octulosonic -acid 8-phosphate synthase | D-Arabinose 5-phosphate + H2O + Phosphoenolpyruvate → 3-Deoxy-D-manno-octulosonate 8-phosphate + Phosphate | cytosol | 2.5.1.55 | WP_014560751.1 | -
KDOPP: 3-deoxy-manno-octulosonate-8-phosphatase | H2O + 3-Deoxy-D-manno-octulosonate 8-phosphate → 3-Deoxy-D-manno-2-octulosonate + Phosphate | cytosol | 3.1.3.45 | WP_014560380.1 | -
KDOCT2: 3-deoxy-manno-octulosonate cytidylyltransferase | CTP + 3-Deoxy-D-manno-2-octulosonate → CMP-3-deoxy-D-manno-octulosonate + Diphosphate | cytosol | 2.7.7.38 | WP_014560897.1 | -
MOAT: 3-deoxy-D-manno-octulosonic acid transferase | CMP-3-deoxy-D-manno-octulosonate + 2,3,2'3'-Tetrakis(beta-hydroxymyristoyl)-D-glucosaminyl-1,6-beta-D-glucosamine 1,4'-bisphosphate → CMP + H+ + KDO-lipid IV(A) | cytosol | 2.4.99.12 | WP_014561478.1 | -
MOAT2: 3-deoxy-D-manno-octulosonic acid transferase | CMP-3-deoxy-D-manno-octulosonate + KDO-lipid IV(A) → CMP + H+ + KDO(2)-lipid IV(A) | cytosol | 2.4.99.13 | WP_014561478.1 | -
EDTXS1: Endotoxin Synthesis (lauroyl transferase) | Dodecanoyl-ACP (n-C12:0ACP) + KDO(2)-lipid IV(A) → Acyl carrier protein + KDO(2)-lipid IV(A) with laurate | cytosol | 2.3.1.241 | WP_041294052.1 | -
UAGAAT: UDP-N-acetylglucosamine acyltransferase | (R)-3-Hydroxytetradecanoyl-[acyl-carrier protein] + UDP-N-acetyl-D-glucosamine ⇌ Acyl carrier protein + UDP-3-O-(3-hydroxytetradecanoyl)-N-acetylglucosamine | cytosol | 2.3.1.129 | WP_014559449.1 or (WP_014559449.1 and WP_014560843.1) | -
UAGAATN: UDP-2-N-acetylglucose-2,3-diamine acyltransferase | (R)-3-Hydroxytetradecanoyl-[acyl-carrier protein] + UDP-2-N-acetylglucose-2,3-diamine ⇌ Acyl carrier protein + H+ + UDP-3-N-(3-hydroxytetradecanoyl)-2-N-acetylglucosediamine | cytosol | - | WP_014559449.1 | -
UHGADAN: UDP-3-N-2-N-acetylglucosediamine deacetylase | H2O + UDP-3-N-(3-hydroxytetradecanoyl)-2-N-acetylglucosediamine → Acetate + UDP-3-N-(3-hydroxytetradecanoyl)-glucose-2,3-diamine | cytosol | - | - | -
U23GAATN: UDP-3-N-(3-hydroxymyristoyl)glucosediamine 2-N-acyltransferase | (R)-3-Hydroxytetradecanoyl-[acyl-carrier protein] + UDP-3-N-(3-hydroxytetradecanoyl)-glucose-2,3-diamine → Acyl carrier protein + H+ + UDP-2,3-bis(3-hydroxytetradecanoyl)glucosediamine | cytosol | - | WP_014559370.1 | -
LPADSSN: Lipid A disaccaride synthase (glucosediaminyl) | 2,3-Bis(3-hydroxytetradecanoyl)-beta-D-glucosediamine 1-phosphate + UDP-2,3-bis(3-hydroxytetradecanoyl)glucosediamine → H+ + UDP + Lipid A Disaccharide (glucosediaminyl) | cytosol | - | WP_014559215.1 | -
TDSKN: Tetraacyldisaccharide 4'kinase (glucosediaminyl) | ATP + Lipid A Disaccharide (glucosediaminyl) → ADP + H+ + 2,3,2'3'-Tetrakis(beta-hydroxymyristoyl)-D-glucosaminyl-1,6-beta-D-glucosediaminyl 1,4'-bisphosphate | cytosol | - | WP_014559213.1 | -
MOATN: 3-deoxy-D-manno-octulosonic acid transferase (glucosediaminyl) | CMP-3-deoxy-D-manno-octulosonate + 2,3,2'3'-Tetrakis(beta-hydroxymyristoyl)-D-glucosaminyl-1,6-beta-D-glucosediaminyl 1,4'-bisphosphate → CMP + H+ + KDO-lipid IV(A) (glucosediaminyl) | cytosol | - | - | -
MOAT2N: 3-deoxy-D-manno-octulosonic acid transferase (glucosediaminyl) | CMP-3-deoxy-D-manno-octulosonate + KDO-lipid IV(A) (glucosediaminyl) → CMP + H+ + KDO(2)-lipid IV(A) (glucosediaminyl) | cytosol | - | - | -
EDTXS1N: Endotoxin Synthesis (lauroyl transferase) (glucosediaminyl) | Dodecanoyl-ACP (n-C12:0ACP) + KDO(2)-lipid IV(A) (glucosediaminyl) → Acyl carrier protein + KDO(2)-lipid IV(A) with laurate (glucosediaminyl) | cytosol | - | WP_041294052.1 | -
EDTXS2N: Endotoxin Synthesis (myristoyl transferase) (glucosediaminyl) | Myristoyl-ACP (n-C14:0ACP) + KDO(2)-lipid IV(A) with laurate (glucosediaminyl) → Acyl carrier protein + KDO(2)-lipid (A) (glucosediaminyl) | cytosol | - | - | -
HEPT1N: Heptosyltransferase I (LPS core synthesis) (glucosediaminyl) | ADP-L-glycero-D-manno-heptose + KDO(2)-lipid (A) (glucosediaminyl) → ADP + H+ + Heptosyl-kdo2-lipidA (glucosediaminyl) | cytosol | - | WP_083832029.1 | -
HEPT2N: Heptosyltransferase II (LPS core synthesis) (glucosediaminyl) | ADP-L-glycero-D-manno-heptose + Heptosyl-kdo2-lipidA (glucosediaminyl) → ADP + H+ + Heptosyl-heptosyl-kdo2-lipidA (glucosediaminyl) | cytosol | - | WP_014561507.1 | -
GLCTR4N: Glucosyltransferase (LPS core synthesis) (glucosediamine) (glucosyl-(1->4Hep1)-heptosyl-(1->3)-heptosyl-(1->5)-kdo2-lipidA) | UDPglucose + Heptosyl-heptosyl-kdo2-lipidA (glucosediaminyl) → H+ + UDP + Glucosyl-heptosyl-heptosyl-kdo2-lipidA (glucosediamine) | cytosol | - | WP_014560129.1 | -
HEPT5N: Heptosyltransferase (LPS core synthesis) (glucosediamine) (heptosyl-(1->3Hep2)-glucosyl-(1->4Hep1)-heptosyl-(1->3)-heptosyl-(1->5)-kdo2-lipidA) | ADP-L-glycero-D-manno-heptose + Glucosyl-heptosyl-heptosyl-kdo2-lipidA (glucosediamine) → ADP + H+ + Heptosyl-glucosyl-heptosyl-heptosyl-kdo2-lipidA (glucosediamine) | cytosol | - | - | -
GM2LIPAabcpp: Geobacter metallireucens modelified lipid A transport via ABC system (periplasm) | ATP [cytosol] + H2O [cytosol] + Heptosyl-glucosyl-heptosyl-heptosyl-kdo2-lipidA (glucosediamine) [cytosol] → ADP [cytosol] + H+ [cytosol] + Phosphate [cytosol] + Heptosyl-glucosyl-heptosyl-heptosyl-kdo2-lipidA (glucosediamine) [periplasm] | several | - | WP_014559233.1 | -
LA4NTGM2pp: 4-amino-4-deoxy-L-arabinotransferase (LPS lipid A modification, periplasmic face of membrane)) | Undecaprenyl phosphate-4-amino-4-deoxy-L-arabinose + Heptosyl-glucosyl-heptosyl-heptosyl-kdo2-lipidA (glucosediamine) → Undecaprenyl phosphate + 4-Amino-4-deoxy-L-arabinose modified core oligosaccharide lipid A (G. metallireducens, variant 2) | periplasm | - | - | -
GM2LIPAabctex: G. metallireducens core lipid A transport via ABC system (periplasm to extracellular) | ATP [cytosol] + H2O [cytosol] + 4-Amino-4-deoxy-L-arabinose modified core oligosaccharide lipid A (G. metallireducens, variant 2) [periplasm] → ADP [cytosol] + H+ [cytosol] + Phosphate [cytosol] + 4-Amino-4-deoxy-L-arabinose modified core oligosaccharide lipid A (G. metallireducens, variant 2) [extracellular space] | several | - | - | -
UDCPPtppi: Undecaprenyl phosphate transport (cytoplasm to periplasm) | Undecaprenyl phosphate [periplasm] → Undecaprenyl phosphate [cytosol] | several | - | - | -
USHDN: UDP-N-2,N-3-di-(3-hydroxyacyl)glucosediamine pyrophosphatase | H2O + UDP-2,3-bis(3-hydroxytetradecanoyl)glucosediamine → 2 H+ + UMP + 2,3-Bis(3-hydroxytetradecanoyl)-beta-D-glucosediamine 1-phosphate | cytosol | - | WP_014560030.1 | -
UHGADA: UDP-3-O-acetylglucosamine deacetylase | H2O + UDP-3-O-(3-hydroxytetradecanoyl)-N-acetylglucosamine → Acetate + UDP-3-O-(3-hydroxytetradecanoyl)-D-glucosamine | cytosol | 3.5.1.108 | WP_014559448.1 | -
U23GAAT: UDP-3-O-(3-hydroxymyristoyl)glucosamine acyltransferase | (R)-3-Hydroxytetradecanoyl-[acyl-carrier protein] + UDP-3-O-(3-hydroxytetradecanoyl)-D-glucosamine → Acyl carrier protein + H+ + UDP-2,3-bis(3-hydroxytetradecanoyl)glucosamine | cytosol | 2.3.1.191 | WP_014559370.1 | -
LPADSS: Lipid A disaccaride synthase | 2,3-Bis(3-hydroxytetradecanoyl)-beta-D-glucosaminyl 1-phosphate + UDP-2,3-bis(3-hydroxytetradecanoyl)glucosamine → H+ + Lipid A Disaccharide + UDP | cytosol | 2.4.1.182 | WP_014559215.1 | -
TDSK: Tetraacyldisaccharide 4'kinase | ATP + Lipid A Disaccharide → ADP + H+ + 2,3,2'3'-Tetrakis(beta-hydroxymyristoyl)-D-glucosaminyl-1,6-beta-D-glucosamine 1,4'-bisphosphate | cytosol | 2.7.1.130 | WP_014559213.1 | -
USHD: UDP-sugar hydrolase | H2O + UDP-2,3-bis(3-hydroxytetradecanoyl)glucosamine → 2 H+ + 2,3-Bis(3-hydroxytetradecanoyl)-beta-D-glucosaminyl 1-phosphate + UMP | cytosol | 3.6.1.54 | WP_014560030.1 | -
EDTXS2: Endotoxin Synthesis (myristoyl transferase) | KDO(2)-lipid IV(A) with laurate + Myristoyl-ACP (n-C14:0ACP) → Acyl carrier protein + KDO(2)-lipid (A) | cytosol | 2.3.1.243 | - | -
HEPT1: Heptosyltransferase I (LPS core synthesis) | ADP-L-glycero-D-manno-heptose + KDO(2)-lipid (A) → ADP + H+ + Heptosyl-kdo2-lipidA | cytosol | 2.4 | WP_083832029.1 | -
HEPT2: Heptosyltransferase II (LPS core synthesis) | ADP-L-glycero-D-manno-heptose + Heptosyl-kdo2-lipidA → ADP + H+ + Heptosyl-heptosyl-kdo2-lipidA | cytosol | 2 | WP_014559488.1 or WP_014561507.1 | -
GLCTR4: Glucosyltransferase (LPS core synthesis) (glucosyl-(1->4Hep1)-heptosyl-(1->3)-heptosyl-(1->5)-kdo2-lipidA) | Heptosyl-heptosyl-kdo2-lipidA + UDPglucose → H+ + UDP + Glucosyl-heptosyl-heptosyl-kdo2-lipidA | cytosol | - | WP_014560129.1 | -
HEPT5: Heptosyltransferase (LPS core synthesis) (heptosyl-(1->3Hep2)-glucosyl-(1->4Hep1)-heptosyl-(1->3)-heptosyl-(1->5)-kdo2-lipidA) | ADP-L-glycero-D-manno-heptose + Glucosyl-heptosyl-heptosyl-kdo2-lipidA → ADP + H+ + Heptosyl-glucosyl-heptosyl-heptosyl-kdo2-lipidA | cytosol | - | - | -
GM1LIPAabcpp: Geobacter metallireucens modelified lipid A transport via ABC system (periplasm) | ATP [cytosol] + H2O [cytosol] + Heptosyl-glucosyl-heptosyl-heptosyl-kdo2-lipidA [cytosol] → ADP [cytosol] + H+ [cytosol] + Phosphate [cytosol] + Heptosyl-glucosyl-heptosyl-heptosyl-kdo2-lipidA [periplasm] | several | - | WP_014559233.1 | -
LA4NTGM1pp: 4-amino-4-deoxy-L-arabinotransferase (LPS lipid A modification, periplasmic face of membrane)) | Undecaprenyl phosphate-4-amino-4-deoxy-L-arabinose + Heptosyl-glucosyl-heptosyl-heptosyl-kdo2-lipidA → Undecaprenyl phosphate + 4-Amino-4-deoxy-L-arabinose modified core oligosaccharide lipid A (G. metallireducens, variant 1) | periplasm | - | - | -
GM1LIPAabctex: G. metallireducens core lipid A transport via ABC system (periplasm to extracellular) | ATP [cytosol] + H2O [cytosol] + 4-Amino-4-deoxy-L-arabinose modified core oligosaccharide lipid A (G. metallireducens, variant 1) [periplasm] → ADP [cytosol] + H+ [cytosol] + Phosphate [cytosol] + 4-Amino-4-deoxy-L-arabinose modified core oligosaccharide lipid A (G. metallireducens, variant 1) [extracellular space] | several | - | - | -
LIPAabcpp: Lipid A transport via ABC system (periplasm) | ATP [cytosol] + H2O [cytosol] + KDO(2)-lipid (A) [cytosol] → ADP [cytosol] + H+ [cytosol] + Phosphate [cytosol] + KDO(2)-lipid (A) [periplasm] | several | - | WP_014559233.1 | -
LIPAtex: Lipid A transport via vector (periplasm to extracellular) | KDO(2)-lipid (A) [periplasm] → KDO(2)-lipid (A) [extracellular space] | several | - | - | -
PETNT181pp: Phosphoethanolamine transferase (c-C16:1) | KDO(2)-lipid (A) + Phosphatidylethanolamine (dioctadec-11-enoyl, n-C18:1) → 1,2-Diacyl-sn-glycerol (dioctadec-11-enoyl, n-C18:1) + Phosphoethanolamine KDO(2)-lipid (A) | periplasm | - | - | -
ENLIPAtex: Phosphoethanolamine lipid A transport via vector (periplasm to extracellular) | Phosphoethanolamine KDO(2)-lipid (A) [periplasm] → Phosphoethanolamine KDO(2)-lipid (A) [extracellular space] | several | - | - | -
S7PI: Sedoheptulose 7-phosphate isomerase | Sedoheptulose 7-phosphate → D-Glycero-D-manno-heptose 7-phosphate | cytosol | 5.3.1.28 | WP_014561815.1 | -
GMHEPK: D-glycero-D-manno-heptose 7-phosphate kinase | ATP + D-Glycero-D-manno-heptose 7-phosphate → ADP + D-Glycero-D-manno-heptose 1,7-bisphosphate + H+ | cytosol | - | WP_014559452.1 | -
GMHEPPA: D-glycero-D-manno-heptose 1,7-bisphosphate phosphatase | D-Glycero-D-manno-heptose 1,7-bisphosphate + H2O → D-Glycero-D-manno-heptose 1-phosphate + Phosphate | cytosol | - | WP_014560316.1 | -
GMHEPAT: D-glycero-D-manno-hepose 1-phosphate adenyltransferase | ATP + D-Glycero-D-manno-heptose 1-phosphate + H+ → ADP-D-glycero-D-manno-heptose + Diphosphate | cytosol | 2.7.7.70 | WP_014559452.1 | -
AGMHE: ADP-D-glycero-D-manno-heptose epimerase | ADP-D-glycero-D-manno-heptose → ADP-L-glycero-D-manno-heptose | cytosol | 5.1.3.20 | WP_014560550.1 or WP_014562030.1 | -
UACGAMDH: UDP-N-acetylglucosamine 3-dehydrogenase, NAD-dependent | NAD+ + UDP-N-acetyl-D-glucosamine ⇌ H+ + NADH + UDP-2-acetamido-2-deoxy-alpha-D-ribo-hexopyranos-3-ulose | cytosol | - | WP_014559917.1 | -
UACGAMOAT: UDP-2-acetamido-2-deoxy-alpha-D-ribo-hexopyranos-3-ulose 3-aminotransferase | L-Glutamate + UDP-2-acetamido-2-deoxy-alpha-D-ribo-hexopyranos-3-ulose ⇌ 2-Oxoglutarate + UDP-2-N-acetylglucose-2,3-diamine | cytosol | - | WP_014561806.1 | -
UDPKAAT: UDP-4''-ketopentose:UDP-4-amino-4-deoxy-L-arabinose aminotransferase | L-Glutamate + UDP-4-keto-pyranose ⇌ 2-Oxoglutarate + Uridine 5''-diphospho-{beta}-4-deoxy-4-amino-L-arabinose | cytosol | 2.6.1.87 | WP_014560929.1 | -
UDPGDC: UDP-glucuronate C-4'' decarboxylase | NAD+ + UDP-D-glucuronate → CO2 + NADH + UDP-4-keto-pyranose | cytosol | 1.1.1.305 | - | -
ULA4Ntppi: Transport (cytoplasm to periplasm) | Undecaprenyl phosphate-4-amino-4-deoxy-L-arabinose [cytosol] → Undecaprenyl phosphate-4-amino-4-deoxy-L-arabinose [periplasm] | several | - | - | -

Genes: WP_014560550.1, WP_014562030.1, WP_041294052.1, WP_014560129.1, WP_014559233.1, WP_014559452.1, WP_014560316.1, WP_083832029.1, WP_014559488.1, WP_014561507.1, WP_014560897.1, WP_014560380.1, WP_014560751.1, WP_014559215.1, WP_014561478.1, WP_014561815.1, WP_014559213.1, WP_014559370.1, WP_014559917.1, WP_014561806.1, WP_014559449.1, WP_014560843.1, WP_014560929.1, WP_014559448.1, WP_014560030.1